IRGC
Organism: Homo sapiens
Evidence: text mining, prediction, high-throughput screens or automatic expansion of pathway diagrams; not curated as such by hand
Identifier: Q6NXR0
Protein name: Interferon-inducible GTPase 5

Text-mined or predicted regulation:
1. Transcription factors without a cited paper, each regulates transcription of IRGC: CEBPA, FOS, FOXA1, GATA2, GATA3, HNF4A, STAT1 [PAZAR, DoRothEA confidence D]; EGR1 [JASPAR, PAZAR, DoRothEA confidence C]